Organism: Allium sativum
Source: MapMan bin assignment (PLAZA 5.0)

Subcomplex (16):
Asa8G01289 Asa2G02254 Asa0G01570 Asa1G02997 Asa3G01436 Asa8G04937 Asa2G03195 Asa6G04642 Asa0G01137 Asa6G04643 Asa6G06025 Asa2G00598 Asa8G04936 Asa0G02475 Asa3G01439 Asa2G00590

MRNA adaptor activities (16):
Asa0G05642, Asa1G02722, Asa1G02723, Asa2G06082, Asa3G03926, Asa3G04616, Asa3G04932, Asa4G05851, Asa5G03360, Asa6G00960, Asa6G05064, Asa6G06819, Asa6G06821, Asa8G02105, Asa8G02960, Asa8G03221

Helicase (1):
Asa3G03535

UAP56-associated mRNA factor (5):
Asa0G05831, Asa1G01799, Asa1G04846, Asa2G07138, Asa4G02864

Regulatory mRNA factor (1):
Asa5G05326

Regulatory mRNA factor (3):
Asa3G01682, Asa8G01198, Asa8G05467

MapMan bin: RNA processing > messenger ribonucleoparticle (mRNP) export > TREX/THO mRNP trafficking complex
Identifier: 16.10.1
Parent bin: RNA processing > messenger ribonucleoparticle (mRNP) export
Child terms with annotated genes: RNA processing > messenger ribonucleoparticle (mRNP) export > TREX/THO mRNP trafficking complex > THO subcomplex (16); RNA processing > messenger ribonucleoparticle (mRNP) export > TREX/THO mRNP trafficking complex > mRNA export adaptor activities (16); RNA processing > messenger ribonucleoparticle (mRNP) export > TREX/THO mRNP trafficking complex > helicase (UAP56) (1); RNA processing > messenger ribonucleoparticle (mRNP) export > TREX/THO mRNP trafficking complex > UAP56-associated mRNA export factor (MOS11) (5); RNA processing > messenger ribonucleoparticle (mRNP) export > TREX/THO mRNP trafficking complex > regulatory mRNA export factor (SDE5) (1); RNA processing > messenger ribonucleoparticle (mRNP) export > TREX/THO mRNP trafficking complex > regulatory mRNA export factor (ZC11A) (3)
